# Solute transport > carrier-mediated transport > APC superfamily > potassium cation transporter (HAK/KUP/KT)

Organism: Brachypodium distachyon
Source: MapMan bin assignment (PLAZA 5.0)

Genes assigned to this bin (27):
LOC100838097, LOC100837279, LOC100841481, LOC100825397, LOC100827811, LOC100845665, LOC100830203, LOC100840406, LOC100823609, LOC100845139, LOC100832353, LOC100845368, LOC100845472, LOC100833633, LOC100835139, LOC100838551, LOC100821257, LOC100823851, LOC100823505, LOC100839259, LOC100845446, LOC100829309, LOC100832003, LOC100834171, LOC100837465,
LOC100837407, LOC100833469

Identifier: 24.2.3.11
Parent bin: Solute transport > carrier-mediated transport > APC superfamily
